Organism: Carpinus fangiana
Source: MapMan bin assignment (PLAZA 5.0)

Genes assigned to this bin (32):
Cfa001789, Cfa001790, Cfa001791, Cfa001792, Cfa001793, Cfa001794, Cfa001799, Cfa001929, Cfa001932, Cfa002257, Cfa003692, Cfa004878, Cfa005222, Cfa005750, Cfa007220, Cfa009910, Cfa009912, Cfa010038, Cfa010039, Cfa010040, Cfa010290, Cfa010427, Cfa010428, Cfa012643, Cfa014048,
Cfa017288, Cfa017639, Cfa017650, Cfa019017, Cfa019019, Cfa020887, Cfa023484

MapMan bin: Solute transport > carrier-mediated transport > MFS superfamily > anion transporter (Fabaceae-N70)
Identifier: 24.2.2.16
Parent bin: Solute transport > carrier-mediated transport > MFS superfamily
